Chorismate biosynthesis in Parasitella parasitica

Class: Metabolic intermediate biosynthesis. Proteins placed by automatic annotation (unreviewed entries).

Sub-pathway: chorismate from D-erythrose 4-phosphate and phosphoenolpyruvate
Step 1 of 7: 3-deoxy-7-phosphoheptulonate synthase (EC 2.5.1.54). Genes: PARPA_13759.1 scaffold 47024 (A0A0B7NWJ3)
  D-erythrose 4-phosphate + phosphoenolpyruvate + H2O = 7-phospho-2-dehydro-3-deoxy-D-arabino-heptonate + phosphate [RHEA:14717]
Step 6 of 7: 3-phosphoshikimate 1-carboxyvinyltransferase (EC 2.5.1.19); 3-dehydroquinate synthase (EC 4.2.3.4); 3-dehydroquinate dehydratase (EC 4.2.1.10); shikimate dehydrogenase (NADP(+)) (EC 1.1.1.25); shikimate kinase (EC 2.7.1.71). Genes: PARPA_03775.1 scaffold 9785 (A0A0B7N4X1)
  3-phosphoshikimate + phosphoenolpyruvate = 5-O-(1-carboxyvinyl)-3-phosphoshikimate + phosphate [RHEA:21256]
  7-phospho-2-dehydro-3-deoxy-D-arabino-heptonate = 3-dehydroquinate + phosphate [RHEA:21968]
  3-dehydroquinate = 3-dehydroshikimate + H2O [RHEA:21096]
  shikimate + NADP(+) = 3-dehydroshikimate + NADPH + H(+) [RHEA:17737]
  shikimate + ATP = 3-phosphoshikimate + ADP + H(+) [RHEA:13121]
Step 7 of 7: chorismate synthase (EC 4.2.3.5). Genes: PARPA_11551.1 scaffold 44469 (A0A0B7NNZ9)
  5-O-(1-carboxyvinyl)-3-phosphoshikimate = chorismate + phosphate [RHEA:21020]
